Pathway: Taurine and hypotaurine metabolism - Brakhagea slesvicensis SH467
KEGG pathway bslv00430
Organism: Brakhagea slesvicensis SH467
Genes are placed on KEGG's reference pathway by orthology. The organism may not use every step.
Only part of this genome's gene assignments is listed here.
Class: Metabolism > Metabolism of other amino acids

Reactions
  Acetyl-CoA <=> Acetyl phosphate. Acetyl-CoA + Orthophosphate <=> CoA + Acetyl phosphate (R00230, EC 2.3.1.8). Catalysed by putative phosphotransacetylase: pduL (SH467x_000685).
